L-methionine biosynthesis via salvage pathway in Enterococcus canintestini

Class: Amino-acid biosynthesis. Proteins placed by automatic annotation (unreviewed entries).

Sub-pathway: S-methyl-5-thio-alpha-D-ribose 1-phosphate from S-methyl-5'-thioadenosine (hydrolase route)
Step 1 of 2: adenosylhomocysteine nucleosidase (EC 3.2.2.9). Genes: AKL21_02025 (A0A1L8R6V2)
  5'-deoxyadenosine + H2O = 5-deoxy-D-ribose + adenine [RHEA:29859]
